Regulon: Manes.06G092600 targets
Species: Manihot esculenta
Database: PlantRegMap
Method: promoter motif matches that lie in conserved elements or pass the FunTFBS conservation filter

Targets with a functional binding site (FunTFBS) (39):
Manes.07G016300 Manes.12G110600 Manes.05G044500 Manes.S015700 Manes.14G070200 Manes.02G003300 Manes.02G047700 Manes.06G164800 Manes.S061200 Manes.03G071100 Manes.04G132300 Manes.14G040300 Manes.12G090100 Manes.14G002400 Manes.08G153800 Manes.10G099600 Manes.03G113300 Manes.01G208400 Manes.05G092800 Manes.06G149800 Manes.01G177800 Manes.05G039300 Manes.07G079700 Manes.04G091800 Manes.02G047600
Manes.07G046900 Manes.15G120400 Manes.17G110600 Manes.15G114000 Manes.09G140700 Manes.05G082000 Manes.08G092100 Manes.S028400 Manes.01G182700 Manes.12G074300 Manes.05G126600 Manes.05G087800 Manes.07G079600 Manes.03G156300

Targets with a motif in a conserved element (388):
Manes.12G047900 Manes.14G034400 Manes.18G024300 Manes.16G042100 Manes.15G176000 Manes.12G067300 Manes.08G069200 Manes.07G071300 Manes.14G138900 Manes.08G024100 Manes.12G102300 Manes.03G187700 Manes.01G141500 Manes.11G031100 Manes.18G084500 Manes.03G161900 Manes.11G006200 Manes.17G041900 Manes.04G008400 Manes.05G173600 Manes.15G140900 Manes.02G209400 Manes.12G101000 Manes.07G133300 Manes.08G014500
Manes.11G103500 Manes.04G082000 Manes.17G070700 Manes.17G010100 Manes.12G031000 Manes.S076300 Manes.15G150400 Manes.02G087300 Manes.13G005800 Manes.10G037400 Manes.10G010300 Manes.12G018700 Manes.03G042600 Manes.09G102600 Manes.14G016100 Manes.02G067200 Manes.16G027700 Manes.01G108700 Manes.04G120900 Manes.01G031800 Manes.05G188700 Manes.15G122100 Manes.01G154300 Manes.07G085800 Manes.11G037800
Manes.13G032500 Manes.03G199900 Manes.17G026900 Manes.11G023200 Manes.11G034900 Manes.13G107400 Manes.09G162800 Manes.06G141000 Manes.02G013800 Manes.01G211200 Manes.S000500 Manes.08G006400 Manes.01G246500 Manes.01G100500 Manes.11G120400 Manes.11G090800 Manes.01G229900 Manes.13G148600 Manes.01G242600 Manes.01G005700 Manes.10G080600 Manes.13G143700 Manes.16G137500 Manes.15G049700 Manes.01G035100
Manes.07G013000 Manes.16G105100 Manes.01G135800 Manes.09G180100 Manes.11G142300 Manes.14G112200 Manes.18G099900 Manes.15G182000 Manes.17G112400 Manes.07G115800 Manes.15G091000 Manes.S022900 Manes.06G122500 Manes.07G077000 Manes.13G111600 Manes.04G024100 Manes.13G097300 Manes.18G029500 Manes.06G063500 Manes.03G072600 Manes.06G077600 Manes.06G030900 Manes.06G168900 Manes.05G167100 Manes.02G191900
Manes.06G028200 Manes.05G095400 Manes.12G031100 Manes.02G020800 Manes.08G086100 Manes.05G043700 Manes.12G013400 Manes.11G156900 Manes.02G191100 Manes.04G051100 Manes.13G103000 Manes.05G054100 Manes.16G056600 Manes.04G163600 Manes.05G016500 Manes.16G094800 Manes.09G090000 Manes.15G143200 Manes.02G182400 Manes.04G061400 Manes.05G101300 Manes.01G002600 Manes.02G196100 Manes.15G184200 Manes.07G130100
Manes.04G011200 Manes.07G047500 Manes.06G035900 Manes.09G167100 Manes.15G009100 Manes.08G136100 Manes.01G232400 Manes.09G065700 Manes.05G084800 Manes.18G100800 Manes.S020600 Manes.17G040900 Manes.01G187400 Manes.09G063800 Manes.03G131900 Manes.06G091800 Manes.05G145000 Manes.11G147500 Manes.18G005200 Manes.S071500 Manes.02G035400 Manes.06G147400 Manes.06G059700 Manes.18G042000 Manes.15G128300
Manes.07G117000 Manes.05G148000 Manes.01G242100 Manes.05G013600 Manes.11G002000 Manes.07G136800 Manes.02G085300 Manes.13G148300 Manes.04G090800 Manes.17G024700 Manes.05G022000 Manes.17G024900 Manes.17G109100 Manes.01G063000 Manes.02G189000 Manes.12G039600 Manes.16G045500 Manes.04G159200 Manes.02G169600 Manes.03G201700 Manes.02G164900 Manes.10G036700 Manes.05G161100 Manes.11G001300 Manes.02G178100
Manes.17G080200 Manes.04G015600 Manes.10G074000 Manes.05G101800 Manes.01G239500 Manes.02G083400 Manes.13G030000 Manes.05G182800 Manes.11G136000 Manes.01G165100 Manes.16G030200 Manes.10G003300 Manes.03G144400 Manes.15G012700 Manes.05G181700 Manes.06G038600 Manes.01G153400 Manes.11G140300 Manes.18G038200 Manes.17G062400 Manes.04G073800 Manes.08G074200 Manes.06G031000 Manes.03G073400 Manes.09G168700
Manes.06G149900 Manes.13G002300 Manes.06G110600 Manes.10G121800 Manes.06G168800 Manes.15G169600 Manes.15G023200 Manes.S013600 Manes.17G024800 Manes.08G104400 Manes.06G068700 Manes.12G155700 Manes.17G121500 Manes.08G141700 Manes.13G077400 Manes.16G087600 Manes.10G004000 Manes.06G135700 Manes.04G142400 Manes.11G002200 Manes.11G010800 Manes.12G100600 Manes.15G064600 Manes.02G117400 Manes.02G002200
Manes.03G181100 Manes.08G087000 Manes.08G008400 Manes.13G026900 Manes.01G268800 Manes.05G185800 Manes.09G161700 Manes.03G126900 Manes.03G028900 Manes.04G101100 Manes.06G151000 Manes.08G012100 Manes.07G005800 Manes.10G143200 Manes.07G072500 Manes.04G081600 Manes.05G115000 Manes.06G167500 Manes.09G107300 Manes.13G039800 Manes.08G084000 Manes.02G222300 Manes.03G066900 Manes.03G149900 Manes.15G026800
Manes.14G098700 Manes.18G045900 Manes.11G034500 Manes.03G148700 Manes.10G084300 Manes.06G065200 Manes.02G077400 Manes.04G130100 Manes.08G148700 Manes.S049200 Manes.07G075700 Manes.16G019700 Manes.12G080600 Manes.09G146900 Manes.18G087500 Manes.S038500 Manes.13G072300 Manes.02G137900 Manes.13G149900 Manes.12G103100 Manes.01G051900 Manes.10G045800 Manes.08G149800 Manes.04G107300 Manes.01G111900
Manes.17G013700 Manes.01G031000 Manes.06G071200 Manes.01G023200 Manes.18G048200 Manes.S046600 Manes.08G098700 Manes.03G195800 Manes.15G024700 Manes.12G026400 Manes.05G143500 Manes.14G154700 Manes.01G039400 Manes.17G067200 Manes.18G067300 Manes.05G047000 Manes.10G036100 Manes.17G009900 Manes.05G082200 Manes.13G046000 Manes.07G055600 Manes.05G103900 Manes.09G131200 Manes.09G009600 Manes.16G037300
Manes.02G145800 Manes.05G179200 Manes.02G099400 Manes.11G000300 Manes.16G134500 Manes.04G029400 Manes.02G153200 Manes.04G152700 Manes.01G227900 Manes.06G001200 Manes.01G244300 Manes.12G044900 Manes.02G153400 Manes.05G056400 Manes.04G080400 Manes.06G064500 Manes.11G002500 Manes.03G043500 Manes.05G036000 Manes.12G096400 Manes.04G081800 Manes.13G113900 Manes.08G160800 Manes.02G086800 Manes.13G136900
Manes.18G048300 Manes.01G265400 Manes.13G047200 Manes.12G037500 Manes.06G167600 Manes.01G225600 Manes.17G013600 Manes.15G183900 Manes.14G077200 Manes.01G044800 Manes.08G022800 Manes.01G114100 Manes.08G008700 Manes.05G044600 Manes.13G032600 Manes.04G081400 Manes.01G231500 Manes.18G128000 Manes.17G025900 Manes.11G002300 Manes.11G015700 Manes.17G010000 Manes.12G065200 Manes.03G149800 Manes.04G152800
Manes.07G131900 Manes.03G030800 Manes.17G029000 Manes.01G051000 Manes.17G091800 Manes.01G179000 Manes.06G136500 Manes.08G084100 Manes.01G113400 Manes.11G013000 Manes.08G097500 Manes.02G175000 Manes.10G132400 Manes.06G126900 Manes.08G152600 Manes.06G137500 Manes.04G049000 Manes.01G239900 Manes.17G118100 Manes.01G204400 Manes.02G046300 Manes.02G152500 Manes.03G013900 Manes.01G080900 Manes.08G085300
Manes.18G023400 Manes.02G178700 Manes.13G010100 Manes.08G129400 Manes.01G145500 Manes.S056900 Manes.04G164200 Manes.02G020100 Manes.11G031200 Manes.17G053900 Manes.07G097400 Manes.02G012100 Manes.S020800
